Organism: Cohaesibacter gelatinilyticus. Proteins placed by automatic annotation (unreviewed entries).

Sub-pathway: GMP from guanine
Step 1 of 1: hypoxanthine phosphoribosyltransferase (EC 2.4.2.8); xanthine phosphoribosyltransferase (EC 2.4.2.22). Genes: gpt (SAMN06265368_1726, A0A285NLN1)
  IMP + diphosphate = hypoxanthine + 5-phospho-alpha-D-ribose 1-diphosphate [RHEA:17973]
  GMP + diphosphate = guanine + 5-phospho-alpha-D-ribose 1-diphosphate [RHEA:25424]
  XMP + diphosphate = xanthine + 5-phospho-alpha-D-ribose 1-diphosphate [RHEA:10800]

Pathway: GMP biosynthesis via salvage pathway (purine metabolism) in Cohaesibacter gelatinilyticus.
